Vitamin B6 metabolism - Enterococcus faecium Aus0085
KEGG pathway efau00750
Organism: Enterococcus faecium Aus0085 (Prokaryotes > Bacteria > Bacilli > Enterococcus)
Derived from the reference map by orthology, which does not show that the pathway is active here.
Class: Metabolism > Metabolism of cofactors and vitamins

[Reactions]
Pyridoxal => Pyridoxal phosphate. ATP + Pyridoxal <=> ADP + Pyridoxal phosphate (R00174, EC 2.7.1.35). Catalysed by pyridoxine kinase: EFAU085_01428.
Pyridoxine => Pyridoxine phosphate. ATP + Pyridoxine <=> ADP + Pyridoxine phosphate (R01909, EC 2.7.1.35). Catalysed by pyridoxine kinase: EFAU085_01428.
Pyridoxamine => Pyridoxamine phosphate. ATP + Pyridoxamine <=> ADP + Pyridoxamine phosphate (R02493, EC 2.7.1.35). Catalysed by pyridoxine kinase: EFAU085_01428.
